A KEGG organism pathway
Organism: Sphingomonas qomolangmaensis (Prokaryotes > Bacteria > Alphaproteobacteria > Sphingomonas)
The steps and any description are KEGG's general ones. This genome's genes are matched to them by orthology.

Genes
  NMP03_00690: D-alanine--D-alanine ligase [K01921; EC 6.3.2.4]
  NMP03_06735: alanine racemase [K01775; EC 5.1.1.1]
  murF (NMP03_00655): UDP-N-acetylmuramoyl-tripeptide--D-alanyl-D-alanine ligase [K01929; EC 6.3.2.10]
  mraY (NMP03_00660): phospho-N-acetylmuramoyl-pentapeptide-transferase [K01000; EC 2.7.8.13]
  NMP03_00675: UDP-N-acetylglucosamine--N-acetylmuramyl-(pentapeptide) pyrophosphoryl-undecaprenol N-acetylglucosamine transferase [K02563; EC 2.4.1.227]

This pathway is Vancomycin resistance - Sphingomonas qomolangmaensis.
KEGG pathway sqo01502
Class: Human Diseases > Drug resistance: antimicrobial
